# Phenylalanine metabolism - Methylomonas rapida
KEGG pathway mrp00360
Organism: Methylomonas rapida (Prokaryotes > Bacteria > other Gammaproteobacteria > Methylomonas)
Projected from a reference pathway through KEGG orthologs, so not all of it need apply to this organism.
Only part of this genome's gene assignments is listed here.
Class: Metabolism > Amino acid metabolism

Reactions:
  Phenylpyruvate <=> L-Phenylalanine. L-Phenylalanine + 2-Oxoglutarate <=> Phenylpyruvate + L-Glutamate (R00694, EC 2.6.1.1, 2.6.1.9). Catalysed by aspartate aminotransferase: NM686_010380; histidinol-phosphate aminotransferase: hisC (NM686_009925), hisC (NM686_019510).
  Phenylpyruvate <=> 2-Hydroxy-3-phenylpropenoate (R01378, EC 5.3.2.1). Catalysed by phenylpyruvate tautomerase: NM686_019030.
  2-Phenylacetamide => Phenylacetic acid. 2-Phenylacetamide + H2O <=> Phenylacetic acid + Ammonia (R02540, EC 3.5.1.4). Catalysed by amidase: NM686_006025.
